# Cytoskeleton organisation > microfilament network > actin polymerisation > actin capping protein heterodimer

Organism: Citrus clementina
Source: MapMan bin assignment (PLAZA 5.0)

Cytoskeleton organisation > microfilament network > actin polymerisation > actin capping protein heterodimer > component alpha (1):
- LOC18041793 (F-actin-capping protein subunit alpha)

Cytoskeleton organisation > microfilament network > actin polymerisation > actin capping protein heterodimer > component beta (1):
- LOC18041180 (probable F-actin-capping protein subunit beta)

Identifier: 20.2.2.7
Parent bin: Cytoskeleton organisation > microfilament network > actin polymerisation
Child terms with annotated genes: Cytoskeleton organisation > microfilament network > actin polymerisation > actin capping protein heterodimer > component alpha (1); Cytoskeleton organisation > microfilament network > actin polymerisation > actin capping protein heterodimer > component beta (1)
